Organism: Magnolia biondii
Source: MapMan bin assignment (PLAZA 5.0)

Genes assigned to this bin (4):
MBI04_g19003_MAGBIO MBI02_g26436_MAGBIO MBI11_g01738_MAGBIO MBI02_g10556_MAGBIO

MapMan bin: Protein homeostasis > protein quality control > ribosome-associated chaperone activities > NAC chaperone heterodimer > subunit alpha
Identifier: 19.1.2.1.1
Parent bin: Protein homeostasis > protein quality control > ribosome-associated chaperone activities > NAC chaperone heterodimer
